Protein modification > phosphorylation > protein kinase (NAK)
Zoysia japonica ssp. nagirizaki, MapMan bin assignment (PLAZA 5.0)

Identifier: 18.4.13
Parent bin: Protein modification > phosphorylation

Genes assigned to this bin (5):
Zjn_sc00018.1.g06080.1.sm.mkhc, Zjn_sc00039.1.g04650.1.am.mkhc, Zjn_sc00037.1.g02840.1.sm.mkhc, Zjn_sc00035.1.g00530.1.sm.mkhc, Zjn_sc00017.1.g01870.1.am.mkhc
